Benzoate degradation - Weissella viridescens
KEGG pathway wvr00362
Organism: Weissella viridescens (Prokaryotes > Bacteria > Bacilli > Weissella)
The steps and any description are KEGG's general ones. This genome's genes are matched to them by orthology.
Class: Metabolism > Xenobiotics biodegradation and metabolism

Reactions
2-Hydroxymuconate <=> gamma-Oxalocrotonate (R03966, EC 5.3.2.6). Catalysed by 4-oxalocrotonate tautomerase: IE337_03015.
(S)-3-Hydroxybutanoyl-CoA => Acetoacetyl-CoA. (S)-3-Hydroxybutanoyl-CoA + NADP+ <=> Acetoacetyl-CoA + NADPH + H+ (R01976, EC 1.1.1.157). Catalysed by 3-hydroxybutyryl-CoA dehydrogenase: IE337_00175, IE337_01900.
Acetoacetyl-CoA => Acetyl-CoA. 2 Acetyl-CoA <=> CoA + Acetoacetyl-CoA (R00238, EC 2.3.1.9). Catalysed by acetyl-CoA C-acetyltransferase: IE337_04895.
